One subsystem of Gut microbiome atlas model msp_0303, a genome-scale metabolic model of unclassified Clostridiales 5 (metagenomic species pangenome msp_0303): 14 reactions.
The model file names no subsystems; reactions are grouped by the subsystem or pathway that their identifiers have in BiGG, VMH, KEGG or MetaCyc, so a group may be only a fragment of its pathway.

reaction | equation | compartment | EC | gene rule | PMID
D-Glucitol:NAD+ 2-oxidoreductase | NAD + Sorbitol <-> NADH + H+ + D-Fructose | cytosol | 1.1.1.14, 1.1.1.15 | - | -
ATP:D-glucose 6-phosphotransferase | ATP + D-Mannose -> ADP + D-mannose-6-phosphate | cytosol | 2.7.1.1, 2.7.1.7 | - | -
D-Mannose 6-phosphate 1,6-phosphomutase | D-mannose-6-phosphate <-> D-Mannose1-phosphate | cytosol | 5.4.2.8 | - | -
GTP:alpha-D-mannose-1-phosphate guanylyltransferase | GTP + D-Mannose1-phosphate <-> PPi + GDP-mannose | cytosol | 2.7.7.13 | - | -
L-Fuculose-1-phosphate lactaldehyde-lyase | L-Fuculose1-phosphate <-> Glycerone-phosphate + L-Lactaldehyde | cytosol | 4.1.2.17 | - | -
L-Rhamnulose-1-phosphate lactaldehyde-lyase | L-Rhamnulose 1-phosphate <-> Glycerone-phosphate + L-Lactaldehyde | cytosol | 4.1.2.19 | - | -
L-Rhamnose ketol-isomerase | L-Rhamnose <-> L-Rhamnulose | cytosol | 5.3.1.14 | - | -
ATP:L-rhamnulose 1-phosphotransferase | ATP + L-Rhamnulose <-> ADP + L-Rhamnulose 1-phosphate | cytosol | 2.7.1.5 | - | -
D-Fructose 1-phosphate D-glyceraldehyde-3-phosphate-lyase | D-fructose-1-phosphate -> Glycerone-phosphate + D-Glyceraldehyde | cytosol | 4.1.2.13 | - | -
rxn02313 | NADPH + H+ + L-Sorbose 1P -> NADP + Sorbitol 6-phosphate | cytosol | 1.1.1.- | - | -
L-Rhamnofuranose:NAD+ 1-oxidoreductase | NAD + L-Rhamnofuranose <-> NADH + H+ + L-Rhamno-1,4-lactone | cytosol | 1.1.1.173 | - | -
Protein-N(pai)-phosphohistidine:sugar N(pai)-phosphotransferase | H+ + D-Mannose + Protein N-pros-phosphohistidine -> D-mannose-6-phosphate + Protein histidine | cytosol | 2.7.1.69 | - | -
GDP-6-deoxy-D-mannose:NAD+ 4-oxidoreductase | NADH + H+ + GDP-4-dehydro-D-rhamnose -> NAD + GDP-D-rhamnose | cytosol | 1.1.1.187, 1.1.1.281 | - | -
GDP-6-deoxy-D-mannose:NADP+ 4-oxidoreductase | NADP + GDP-D-rhamnose <-> NADPH + H+ + GDP-4-dehydro-D-rhamnose | cytosol | 1.1.1.187, 1.1.1.281 | - | -

Subsystem: Fructose and mannose metabolism